Regulon: Brast01G036800 targets
Species: Brachypodium stacei
Database: PlantRegMap
Method: promoter motif matches that lie in conserved elements or pass the FunTFBS conservation filter

Targets with a functional binding site (FunTFBS) (7):
Brast01G088000, Brast01G202900, Brast02G116300, Brast04G017300, Brast04G072900, Brast05G002000, Brast09G159900

Targets with a motif in a conserved element (31):
Brast08G126500 Brast10G113100 Brast03G114900 Brast02G386600 Brast03G062600 Brast01G246100 Brast04G224000 Brast01G070400 Brast08G078700 Brast04G175300 Brast01G089000 Brast05G054400 Brast02G328800 Brast01G394400 Brast03G019300 Brast08G108200 Brast09G100700 Brast07G094200 Brast02G332400 Brast06G140700 Brast01G400800 Brast09G243700 Brast01G077100 Brast07G142400 Brast07G146300
Brast05G149000 Brast02G269300 Brast02G268800 Brast01G053400 Brast02G370900 Brast01G315900
